Organism: Rattus norvegicus (translated from human by orthology)

Regulation collected from pathway and interaction resources:
Spi1 induces transcription of [this gene product] [ENCODE-distal, JASPAR, RegNetwork, TRED, TRRUST, DoRothEA confidence A; PMID 10567398]

Target: P2ry10
Identifier: A0A8I5ZW42